# Pentose phosphate pathway - Erwinia sorbitola
KEGG pathway erwi00030
Organism: Erwinia sorbitola (Prokaryotes > Bacteria > Enterobacteria > Erwinia)
Projected from a reference pathway through KEGG orthologs, so not all of it need apply to this organism.
Class: Metabolism > Carbohydrate metabolism

Pentose phosphate pathway (Pentose phosphate cycle) (module M00004, complete in this genome)
1. beta-D-Glucose 6-phosphate => D-Glucono-1,5-lactone 6-phosphate. beta-D-Glucose 6-phosphate + NADP+ <=> D-Glucono-1,5-lactone 6-phosphate + NADPH + H+ (R02736, EC 1.1.1.363, 1.1.1.49). Catalysed by glucose-6-phosphate 1-dehydrogenase: zwf (GN242_11395). Alternatively: beta-D-Glucose 6-phosphate + NAD+ <=> D-Glucono-1,5-lactone 6-phosphate + NADH + H+ (R10907, EC 1.1.1.363). Catalysed by glucose-6-phosphate 1-dehydrogenase: zwf.
2. D-Glucono-1,5-lactone 6-phosphate => 6-Phospho-D-gluconate. D-Glucono-1,5-lactone 6-phosphate + H2O <=> 6-Phospho-D-gluconate (R02035, EC 3.1.1.31). Catalysed by 6-phosphogluconolactonase: GN242_14370.
3. 6-Phospho-D-gluconate => D-Ribulose 5-phosphate. 6-Phospho-D-gluconate + NADP+ <=> D-Ribulose 5-phosphate + CO2 + NADPH + H+ (R01528, EC 1.1.1.44). Catalysed by 6-phosphogluconate dehydrogenase: gndA (GN242_07230). Alternatively: 6-Phospho-D-gluconate + NAD+ <=> D-Ribulose 5-phosphate + CO2 + NADH + H+ (R10221, EC 1.1.1.343). Catalysed by 6-phosphogluconate dehydrogenase: gndA.
4. D-Ribulose 5-phosphate <=> D-Xylulose 5-phosphate (R01529, EC 5.1.3.1). Catalysed by ribulose-phosphate 3-epimerase: GN242_01575.
5. From the product of step 3: D-Ribulose 5-phosphate <=> D-Ribose 5-phosphate. D-Ribose 5-phosphate <=> D-Ribulose 5-phosphate (R01056, EC 5.3.1.6). Catalysed by ribose 5-phosphate isomerase A: rpiA (GN242_03750).
6. D-Ribose 5-phosphate + D-Xylulose 5-phosphate <=> Sedoheptulose 7-phosphate + D-Glyceraldehyde 3-phosphate. Sedoheptulose 7-phosphate + D-Glyceraldehyde 3-phosphate <=> D-Ribose 5-phosphate + D-Xylulose 5-phosphate (R01641, EC 2.2.1.1). Catalysed by transketolase: tkt (GN242_03705), tkt (GN242_05610).
7. Sedoheptulose 7-phosphate + D-Glyceraldehyde 3-phosphate <=> D-Erythrose 4-phosphate + D-Fructose 6-phosphate (R08575, EC 2.2.1.2). Catalysed by transaldolase: tal (GN242_05615), tal (GN242_17905).
8. D-Erythrose 4-phosphate + D-Xylulose 5-phosphate <=> D-Fructose 6-phosphate + D-Glyceraldehyde 3-phosphate. D-Fructose 6-phosphate + D-Glyceraldehyde 3-phosphate <=> D-Erythrose 4-phosphate + D-Xylulose 5-phosphate (R01067, EC 2.2.1.1). Catalysed by transketolase: tkt.
9. D-Fructose 6-phosphate <=> alpha-D-Glucose 6-phosphate. alpha-D-Glucose 6-phosphate <=> D-Fructose 6-phosphate (R13199, EC 5.3.1.9). Catalysed by glucose-6-phosphate isomerase: GN242_19595.
10. alpha-D-Glucose 6-phosphate <=> beta-D-Glucose 6-phosphate (R02739, EC 5.3.1.9). Catalysed by glucose-6-phosphate isomerase: GN242_19595.

Formaldehyde assimilation, ribulose monophosphate pathway (module M00345, partly present)
1. D-Ribulose 5-phosphate + Formaldehyde <=> D-arabino-Hex-3-ulose 6-phosphate. Reaction R05338. No gene is listed for this step.
2. D-arabino-Hex-3-ulose 6-phosphate <=> D-Fructose 6-phosphate. Reaction R05339. No gene is listed for this step.
3. D-Fructose 6-phosphate => D-Fructose 1,6-bisphosphate. ATP + D-Fructose 6-phosphate <=> ADP + D-Fructose 1,6-bisphosphate (R00756, EC 2.7.1.11). Catalysed by 6-phosphofructokinase 1: pfkA (GN242_20560).
4. D-Fructose 1,6-bisphosphate <=> D-Glyceraldehyde 3-phosphate. D-Fructose 1,6-bisphosphate <=> Glycerone phosphate + D-Glyceraldehyde 3-phosphate (R01068, EC 4.1.2.13). Catalysed by fructose-bisphosphate aldolase, class II: fbaA (GN242_03725); fructose-bisphosphate aldolase, class I: fbaB (GN242_06990).

Further reactions
2-Dehydro-3-deoxy-6-phospho-D-gluconate <=> D-Glyceraldehyde 3-phosphate + Pyruvate (R05605, EC 4.1.2.14). Catalysed by 2-dehydro-3-deoxyphosphogluconate aldolase / (4S)-4-hydroxy-2-oxoglutarate aldolase: eda (GN242_11390).
D-Ribose 5-phosphate <=> 5-Phospho-alpha-D-ribose 1-diphosphate. ATP + D-Ribose 5-phosphate <=> AMP + 5-Phospho-alpha-D-ribose 1-diphosphate (R01049, EC 2.7.6.1). Catalysed by ribose-phosphate pyrophosphokinase: prs (GN242_01685), prs (GN242_08735).
2-Dehydro-3-deoxy-D-gluconate => 2-Dehydro-3-deoxy-6-phospho-D-gluconate. ATP + 2-Dehydro-3-deoxy-D-gluconate <=> ADP + 2-Dehydro-3-deoxy-6-phospho-D-gluconate (R01541, EC 2.7.1.45). Catalysed by 2-dehydro-3-deoxygluconokinase: GN242_00090, GN242_00545.
D-Fructose 1,6-bisphosphate => D-Fructose 6-phosphate. D-Fructose 1,6-bisphosphate + H2O <=> D-Fructose 6-phosphate + Orthophosphate (R00762, EC 3.1.3.11). Catalysed by fructose-1,6-bisphosphatase II: glpX (GN242_20470); fructose-1,6-bisphosphatase I: GN242_18605.
alpha-D-Glucose 6-phosphate <=> beta-D-Fructose 6-phosphate (R02740, EC 5.3.1.9). Catalysed by glucose-6-phosphate isomerase: GN242_19595.
D-Gluconic acid => 6-Phospho-D-gluconate. ATP + D-Gluconic acid <=> ADP + 6-Phospho-D-gluconate (R01737, EC 2.7.1.12). Catalysed by gluconokinase: gntK (GN242_01365), GN242_18970.
D-Gluconic acid <=> 2-Keto-D-gluconic acid. D-Gluconic acid + NADP+ <=> 2-Keto-D-gluconic acid + NADPH + H+ (R01739, EC 1.1.1.215). Catalysed by glyoxylate/hydroxypyruvate/2-ketogluconate reductase: ghrB (GN242_00080).
D-Gluconic acid => 2-Keto-D-gluconic acid. D-Gluconic acid + FAD <=> 2-Keto-D-gluconic acid + FADH2 (R01741, EC 1.1.99.3). Catalysed by gluconate 2-dehydrogenase alpha chain: GN242_19230; gluconate 2-dehydrogenase gamma chain: GN242_19235.
D-Glucose => D-Glucono-1,5-lactone. D-Glucose + Quinone <=> D-Glucono-1,5-lactone + Hydroquinone (R00305, EC 1.1.5.9). Catalysed by glucose dehydrogenase: GN242_19155.
D-Ribose <=> D-Ribose 5-phosphate. ATP + D-Ribose <=> ADP + D-Ribose 5-phosphate (R01051, EC 2.7.1.15). Catalysed by ribokinase: GN242_00030, rbsK (GN242_21090).
alpha-D-Ribose 1-phosphate <=> D-Ribose 5-phosphate (R01057, EC 5.4.2.2, 5.4.2.7). Catalysed by phosphoglucomutase: GN242_14710; phosphopentomutase: deoB (GN242_18065).
2-Deoxy-D-ribose 1-phosphate <=> 2-Deoxy-D-ribose 5-phosphate (R02749, EC 5.4.2.7). Catalysed by phosphopentomutase: deoB.
2-Deoxy-D-ribose 5-phosphate <=> D-Glyceraldehyde 3-phosphate. 2-Deoxy-D-ribose 5-phosphate <=> D-Glyceraldehyde 3-phosphate + Acetaldehyde (R01066, EC 4.1.2.4). Catalysed by deoxyribose-phosphate aldolase: deoC (GN242_18075).
Deoxyribose <=> 2-Deoxy-D-ribose 5-phosphate. 2-Deoxy-D-ribose 5-phosphate + ADP <=> Deoxyribose + ATP (R02750, EC 2.7.1.15). Catalysed by ribokinase: GN242_00030, rbsK.
D-Glucose => D-Glucono-1,5-lactone. D-Glucose + Ubiquinone <=> D-Glucono-1,5-lactone + Ubiquinol (R06620, EC 1.1.5.2). Catalysed by quinoprotein glucose dehydrogenase: GN242_08070, GN242_15100.
D-Ribose 1,5-bisphosphate => 5-Phospho-alpha-D-ribose 1-diphosphate. D-Ribose 1,5-bisphosphate + ATP <=> 5-Phospho-alpha-D-ribose 1-diphosphate + ADP (R06836, EC 2.7.4.23). Catalysed by ribose 1,5-bisphosphokinase: phnN (GN242_12260).

Modules complete in this genome
Glucuronate degradation, glucuronate => pyruvate + glyceraldehyde-3P (M00061)
Pentose phosphate pathway (Pentose phosphate cycle) (M00004)
PRPP biosynthesis, ribose-5P => PRPP (M00005)
Pentose phosphate pathway, oxidative phase, glucose-6P => ribulose-5P (M00006)
Pentose phosphate pathway, non-oxidative phase, fructose-6P => ribose-5P (M00007)
Galacturonate degradation, bacteria, galacturonate => pyruvate + glyceraldehyde-3P (M00631)
